Phosphatidylinositol phosphate biosynthesis in Onychorhynchus coronatus

Class: Phospholipid metabolism. Proteins placed by automatic annotation (unreviewed entries).

Member: phosphatidylinositol-4,5-bisphosphate 3-kinase (EC 2.7.1.153); non-specific serine/threonine protein kinase (EC 2.7.11.1); phosphatidylinositol 3-kinase (EC 2.7.1.137); phosphatidylinositol-4-phosphate 3-kinase (EC 2.7.1.154). Genes: Pik3cg (ONYCOR_R09565, A0A7K5ZJ16)
  a 1,2-diacyl-sn-glycero-3-phospho-(1D-myo-inositol-4,5-bisphosphate) + ATP = a 1,2-diacyl-sn-glycero-3-phospho-(1D-myo-inositol-3,4,5-trisphosphate) + ADP + H(+) [RHEA:21292]
  L-seryl-[protein] + ATP = O-phospho-L-seryl-[protein] + ADP + H(+) [RHEA:17989]
  a 1,2-diacyl-sn-glycero-3-phospho-(1D-myo-inositol) + ATP = a 1,2-diacyl-sn-glycero-3-phospho-(1D-myo-inositol-3-phosphate) + ADP + H(+) [RHEA:12709]
  a 1,2-diacyl-sn-glycero-3-phospho-(1D-myo-inositol 4-phosphate) + ATP = a 1,2-diacyl-sn-glycero-3-phospho-(1D-myo-inositol-3,4-bisphosphate) + ADP + H(+) [RHEA:18373]
Member: phosphatidylinositol-4,5-bisphosphate 3-kinase (EC 2.7.1.153); phosphatidylinositol 3-kinase (EC 2.7.1.137). Genes: Pik3cd (ONYCOR_R02920, A0A7K5ZPG4)
  a 1,2-diacyl-sn-glycero-3-phospho-(1D-myo-inositol-4,5-bisphosphate) + ATP = a 1,2-diacyl-sn-glycero-3-phospho-(1D-myo-inositol-3,4,5-trisphosphate) + ADP + H(+) [RHEA:21292]
  1-octadecanoyl-2-(5Z,8Z,11Z,14Z)-eicosatetraenoyl-sn-glycero-3-phospho-1D-myo-inositol 4,5-bisphosphate + ATP = 1-octadecanoyl-2-(5Z,8Z,11Z,14Z-eicosatetraenoyl)-sn-glycero-3-phospho-(1D-myo-inositol 3,4,5-triphosphate) + ADP + H(+) [RHEA:43396]
  a 1,2-diacyl-sn-glycero-3-phospho-(1D-myo-inositol) + ATP = a 1,2-diacyl-sn-glycero-3-phospho-(1D-myo-inositol-3-phosphate) + ADP + H(+) [RHEA:12709]
